Retinol metabolism in Cyprinus carpio

Class: Cofactor metabolism. Proteins placed by automatic annotation (unreviewed entries).

Member: NADP-retinol dehydrogenase (EC 1.1.1.300). Genes: LOC109079106 (A0A8C1ILU9), ENSCCRG00010023436.1 (A0A8C1L0R3), ENSCCRG00010008200.1 (A0A8C1Q6G5)
  all-trans-retinol + NADP(+) = all-trans-retinal + NADPH + H(+) [RHEA:25033]
Other members. Genes: ENSCCRG00010008200.1 (A0A8C1DTA9), LOC109079106 (A0A8C1ILF4)
